Organism: Mus musculus (translated from human by orthology)
Evidence: text mining, prediction, high-throughput screens or automatic expansion of pathway diagrams; not curated as such by hand

Text-mined or predicted regulation:
- Transcription factors without a cited paper, each regulates transcription of [this gene product]: Cebpa, Ctcf, Egr1, Foxa1, Hnf4a [PAZAR, DoRothEA confidence D]; Ep300 [ENCODE-distal]; Sp4 [ReMap, DoRothEA confidence D]

Target: Tdrp
Identifier: Q8C5P7
Protein name: Testis development-related protein